Organism: Magnolia biondii
Source: MapMan bin assignment (PLAZA 5.0)

Cytosolic (2):
MBI10_g11077_MAGBIO, MBI10_g43599_MAGBIO

Peroxisomal (3):
MBI02_g29842_MAGBIO, MBI03_g24040_MAGBIO, MBI18_g11236_MAGBIO

Subgroup 3 (1):
MBI01_g16602_MAGBIO

MapMan bin: Polyamine metabolism > polyamine degradation > FAD-dependent polyamine oxidase activities
Identifier: 8.5.2
Parent bin: Polyamine metabolism > polyamine degradation
Child terms with annotated genes: Polyamine metabolism > polyamine degradation > FAD-dependent polyamine oxidase activities > cytosolic polyamine oxidase (PAO1) (2); Polyamine metabolism > polyamine degradation > FAD-dependent polyamine oxidase activities > peroxisomal polyamine oxidase (PAO2/3/4) (3); Polyamine metabolism > polyamine degradation > FAD-dependent polyamine oxidase activities > polyamine oxidase (PAO5) (1)
